Cholesterol metabolism in Alligator sinensis

Class: Steroid metabolism. Proteins placed by automatic annotation (unreviewed entries).

Member: galactosylceramidase (EC 3.2.1.46); glucosylceramidase (EC 3.2.1.45). Genes: LOC102374423 (A0A3Q0HD38)
  cholesteryl 3-beta-D-glucoside + H2O = cholesterol + D-glucose [RHEA:11956]
  a beta-D-galactosyl-(1<->1')-N-acylsphing-4-enine + H2O = D-galactose + an N-acylsphing-4-enine [RHEA:14297]
  a beta-D-glucosyl-(1<->1')-N-acylsphing-4-enine + cholesterol = cholesteryl 3-beta-D-glucoside + an N-acylsphing-4-enine [RHEA:58264]
  a beta-D-galactosyl-(1<->1')-N-acylsphing-4-enine + cholesterol = cholesteryl 3-beta-D-galactoside + an N-acylsphing-4-enine [RHEA:70235]
  beta-D-glucosyl-N-(9Z-octadecenoyl)-sphing-4E-enine + cholesterol = N-(9Z-octadecenoyl)-sphing-4-enine + cholesteryl 3-beta-D-glucoside [RHEA:58324]
  1-(beta-D-galactosyl)-N-dodecanoylsphing-4-enine + cholesterol = cholesteryl 3-beta-D-galactoside + N-dodecanoylsphing-4-enine [RHEA:70255]
  a beta-D-glucosyl-(1<->1')-N-acylsphing-4-enine + H2O = an N-acylsphing-4-enine + D-glucose [RHEA:13269]
  a beta-D-xylosyl-(1<->1')-N-acylsphing-4-enine + cholesterol = cholesteryl 3-beta-D-xyloside + an N-acylsphing-4-enine [RHEA:70239]
  beta-D-glucosyl-N-dodecanoylsphing-4-enine + cholesterol = N-dodecanoylsphing-4-enine + cholesteryl 3-beta-D-glucoside [RHEA:70307]
  beta-D-glucosyl-N-octanoylsphing-4E-enine + cholesterol = N-octanoylsphing-4-enine + cholesteryl 3-beta-D-glucoside [RHEA:70303]
  beta-D-glucosyl-(1<->1')-N-(15Z-tetracosenoyl)-sphing-4-enine + cholesterol = N-(15Z-tetracosenoyl)-sphing-4-enine + cholesteryl 3-beta-D-glucoside [RHEA:70315]
  beta-D-glucosyl-(1<->1)-N-octadecanoylsphing-4-enine + cholesterol = cholesteryl 3-beta-D-glucoside + N-octadecanoylsphing-4-enine [RHEA:70311]
  beta-D-xylosyl-(1<->1')-N-(9Z-octadecenoyl)-sphing-4-enine + cholesterol = cholesteryl 3-beta-D-xyloside + N-(9Z-octadecenoyl)-sphing-4-enine [RHEA:70251]
Member: adrenodoxin-NADP(+) reductase (EC 1.18.1.6). Genes: FDXR (A0A3Q0G0I8)
  2 reduced [adrenodoxin] + NADP(+) + H(+) = 2 oxidized [adrenodoxin] + NADPH [RHEA:42312]
Member: galactosylceramidase (EC 3.2.1.46); glucosylceramidase (EC 3.2.1.45). Genes: LOC102374171 (A0A1U7SIA2)
  beta-D-glucosyl-N-(9Z-octadecenoyl)-sphing-4E-enine + cholesterol = N-(9Z-octadecenoyl)-sphing-4-enine + cholesteryl 3-beta-D-glucoside [RHEA:58324]
  a beta-D-galactosyl-(1<->1')-N-acylsphing-4-enine + cholesterol = cholesteryl 3-beta-D-galactoside + an N-acylsphing-4-enine [RHEA:70235]
  1-(beta-D-galactosyl)-N-dodecanoylsphing-4-enine + cholesterol = cholesteryl 3-beta-D-galactoside + N-dodecanoylsphing-4-enine [RHEA:70255]
  cholesteryl 3-beta-D-glucoside + H2O = cholesterol + D-glucose [RHEA:11956]
  a beta-D-galactosyl-(1<->1')-N-acylsphing-4-enine + H2O = D-galactose + an N-acylsphing-4-enine [RHEA:14297]
  a beta-D-glucosyl-(1<->1')-N-acylsphing-4-enine + cholesterol = cholesteryl 3-beta-D-glucoside + an N-acylsphing-4-enine [RHEA:58264]
  a beta-D-glucosyl-(1<->1')-N-acylsphing-4-enine + H2O = an N-acylsphing-4-enine + D-glucose [RHEA:13269]
  beta-D-xylosyl-(1<->1')-N-(9Z-octadecenoyl)-sphing-4-enine + cholesterol = cholesteryl 3-beta-D-xyloside + N-(9Z-octadecenoyl)-sphing-4-enine [RHEA:70251]
  beta-D-glucosyl-(1<->1)-N-octadecanoylsphing-4-enine + cholesterol = cholesteryl 3-beta-D-glucoside + N-octadecanoylsphing-4-enine [RHEA:70311]
  a beta-D-xylosyl-(1<->1')-N-acylsphing-4-enine + cholesterol = cholesteryl 3-beta-D-xyloside + an N-acylsphing-4-enine [RHEA:70239]
  beta-D-glucosyl-N-dodecanoylsphing-4-enine + cholesterol = N-dodecanoylsphing-4-enine + cholesteryl 3-beta-D-glucoside [RHEA:70307]
  beta-D-glucosyl-N-octanoylsphing-4E-enine + cholesterol = N-octanoylsphing-4-enine + cholesteryl 3-beta-D-glucoside [RHEA:70303]
  beta-D-glucosyl-(1<->1')-N-(15Z-tetracosenoyl)-sphing-4-enine + cholesterol = N-(15Z-tetracosenoyl)-sphing-4-enine + cholesteryl 3-beta-D-glucoside [RHEA:70315]
Member: glucosylceramidase (EC 3.2.1.45); galactosylceramidase (EC 3.2.1.46). Genes: LOC102374423 (A0A3Q0HD48)
  a beta-D-galactosyl-(1<->1')-N-acylsphing-4-enine + cholesterol = cholesteryl 3-beta-D-galactoside + an N-acylsphing-4-enine [RHEA:70235]
  cholesteryl 3-beta-D-glucoside + H2O = cholesterol + D-glucose [RHEA:11956]
  beta-D-glucosyl-N-(9Z-octadecenoyl)-sphing-4E-enine + cholesterol = N-(9Z-octadecenoyl)-sphing-4-enine + cholesteryl 3-beta-D-glucoside [RHEA:58324]
  1-(beta-D-galactosyl)-N-dodecanoylsphing-4-enine + cholesterol = cholesteryl 3-beta-D-galactoside + N-dodecanoylsphing-4-enine [RHEA:70255]
  a beta-D-glucosyl-(1<->1')-N-acylsphing-4-enine + H2O = an N-acylsphing-4-enine + D-glucose [RHEA:13269]
  a beta-D-galactosyl-(1<->1')-N-acylsphing-4-enine + H2O = D-galactose + an N-acylsphing-4-enine [RHEA:14297]
  a beta-D-glucosyl-(1<->1')-N-acylsphing-4-enine + cholesterol = cholesteryl 3-beta-D-glucoside + an N-acylsphing-4-enine [RHEA:58264]
  beta-D-xylosyl-(1<->1')-N-(9Z-octadecenoyl)-sphing-4-enine + cholesterol = cholesteryl 3-beta-D-xyloside + N-(9Z-octadecenoyl)-sphing-4-enine [RHEA:70251]
  beta-D-glucosyl-(1<->1)-N-octadecanoylsphing-4-enine + cholesterol = cholesteryl 3-beta-D-glucoside + N-octadecanoylsphing-4-enine [RHEA:70311]
  beta-D-glucosyl-N-dodecanoylsphing-4-enine + cholesterol = N-dodecanoylsphing-4-enine + cholesteryl 3-beta-D-glucoside [RHEA:70307]
  beta-D-glucosyl-N-octanoylsphing-4E-enine + cholesterol = N-octanoylsphing-4-enine + cholesteryl 3-beta-D-glucoside [RHEA:70303]
  beta-D-glucosyl-(1<->1')-N-(15Z-tetracosenoyl)-sphing-4-enine + cholesterol = N-(15Z-tetracosenoyl)-sphing-4-enine + cholesteryl 3-beta-D-glucoside [RHEA:70315]
  a beta-D-xylosyl-(1<->1')-N-acylsphing-4-enine + cholesterol = cholesteryl 3-beta-D-xyloside + an N-acylsphing-4-enine [RHEA:70239]
Member: glucosylceramidase (EC 3.2.1.45); galactosylceramidase (EC 3.2.1.46). Genes: LOC102374423 (A0A3Q0HA13)
  1-(beta-D-galactosyl)-N-dodecanoylsphing-4-enine + cholesterol = cholesteryl 3-beta-D-galactoside + N-dodecanoylsphing-4-enine [RHEA:70255]
  a beta-D-galactosyl-(1<->1')-N-acylsphing-4-enine + cholesterol = cholesteryl 3-beta-D-galactoside + an N-acylsphing-4-enine [RHEA:70235]
  beta-D-glucosyl-N-(9Z-octadecenoyl)-sphing-4E-enine + cholesterol = N-(9Z-octadecenoyl)-sphing-4-enine + cholesteryl 3-beta-D-glucoside [RHEA:58324]
  a beta-D-glucosyl-(1<->1')-N-acylsphing-4-enine + H2O = an N-acylsphing-4-enine + D-glucose [RHEA:13269]
  a beta-D-glucosyl-(1<->1')-N-acylsphing-4-enine + cholesterol = cholesteryl 3-beta-D-glucoside + an N-acylsphing-4-enine [RHEA:58264]
  a beta-D-galactosyl-(1<->1')-N-acylsphing-4-enine + H2O = D-galactose + an N-acylsphing-4-enine [RHEA:14297]
  cholesteryl 3-beta-D-glucoside + H2O = cholesterol + D-glucose [RHEA:11956]
  a beta-D-xylosyl-(1<->1')-N-acylsphing-4-enine + cholesterol = cholesteryl 3-beta-D-xyloside + an N-acylsphing-4-enine [RHEA:70239]
  beta-D-xylosyl-(1<->1')-N-(9Z-octadecenoyl)-sphing-4-enine + cholesterol = cholesteryl 3-beta-D-xyloside + N-(9Z-octadecenoyl)-sphing-4-enine [RHEA:70251]
  beta-D-glucosyl-N-dodecanoylsphing-4-enine + cholesterol = N-dodecanoylsphing-4-enine + cholesteryl 3-beta-D-glucoside [RHEA:70307]
  beta-D-glucosyl-N-octanoylsphing-4E-enine + cholesterol = N-octanoylsphing-4-enine + cholesteryl 3-beta-D-glucoside [RHEA:70303]
  beta-D-glucosyl-(1<->1')-N-(15Z-tetracosenoyl)-sphing-4-enine + cholesterol = N-(15Z-tetracosenoyl)-sphing-4-enine + cholesteryl 3-beta-D-glucoside [RHEA:70315]
  beta-D-glucosyl-(1<->1)-N-octadecanoylsphing-4-enine + cholesterol = cholesteryl 3-beta-D-glucoside + N-octadecanoylsphing-4-enine [RHEA:70311]
Other members. Genes: STAR (A0A1U7RZK8), LOC102382357 (A0A3Q0FU20)
